Organism: Sporomusa ovata. Proteins placed by automatic annotation (unreviewed entries).

Sub-pathway: 5-aminolevulinate from L-glutamyl-tRNA(Glu)
Step 1 of 2: glutamyl-tRNA reductase (EC 1.2.1.70). Genes: hemA (SpAn4DRAFT_2065, A0A0U1KUJ5)
  (S)-4-amino-5-oxopentanoate + tRNA(Glu) + NADP(+) = L-glutamyl-tRNA(Glu) + NADPH + H(+) [RHEA:12344]
Step 2 of 2: glutamate-1-semialdehyde 2,1-aminomutase (EC 5.4.3.8). Genes: hemL (SpAn4DRAFT_2061, A0A0U1KVZ6)
  (S)-4-amino-5-oxopentanoate = 5-aminolevulinate [RHEA:14265]

Sub-pathway: coproporphyrinogen-III from 5-aminolevulinate
Step 1 of 4: porphobilinogen synthase (EC 4.2.1.24). Genes: SpAn4DRAFT_2062 (A0A0U1KWL3)
  2 5-aminolevulinate = porphobilinogen + 2 H2O + H(+) [RHEA:24064]

Pathway: protoporphyrin-IX biosynthesis (porphyrin-containing compound metabolism) in Sporomusa ovata.
